D-Amino acid metabolism - Vibrio paracholerae
KEGG pathway vpl00470
Organism: Vibrio paracholerae (Prokaryotes > Bacteria > other Gammaproteobacteria > Vibrio)
Projected from a reference pathway through KEGG orthologs, so not all of it need apply to this organism.
Class: Metabolism > Metabolism of other amino acids

## Reactions
- L-Arginine <=> D-Arginine (R00567, EC 5.1.1.10). Catalysed by amino-acid racemase: alr_1 (SA104470976_01060).
- L-Alanine <=> D-Alanine (R00401, EC 5.1.1.1). Catalysed by alanine racemase: alr_2 (SA104470976_02345).
- D-Alanine => D-Alanyl-D-alanine. ATP + 2 D-Alanine <=> ADP + Orthophosphate + D-Alanyl-D-alanine (R01150, EC 6.3.2.4). Catalysed by D-alanine-D-alanine ligase: ddl (SA104470976_03338).
- L-Glutamine <=> D-Glutamine (R00579, EC 5.1.1.10). Catalysed by amino-acid racemase: alr_1.
- D-Glutamine => D-Glutamate. D-Glutamine + H2O <=> D-Glutamate + Ammonia (R01579, EC 3.5.1.2). Catalysed by glutaminase: glsA (SA104470976_02246).
- D-Glutamate => UDP-N-acetylmuramoyl-L-alanyl-D-glutamate. ATP + UDP-N-acetylmuramoyl-L-alanine + D-Glutamate <=> ADP + Orthophosphate + UDP-N-acetylmuramoyl-L-alanyl-D-glutamate (R02783, EC 6.3.2.9). Catalysed by UDP-N-acetylmuramoylalanine--D-glutamate ligase: murD (SA104470976_00423).
- L-Glutamate <=> D-Glutamate (R00260, EC 5.1.1.3). Catalysed by glutamate racemase: murI (SA104470976_02581).
- L-Serine <=> D-Serine (R00589, EC 5.1.1.10). Catalysed by amino-acid racemase: alr_1.
- L-Ornithine <=> D-Ornithine (R00672, EC 5.1.1.10). Catalysed by amino-acid racemase: alr_1.
- D-Phenylalanine => Phenylpyruvate. D-Phenylalanine + H2O + Quinone <=> Phenylpyruvate + Ammonia + Hydroquinone (R01374, EC 1.4.5.1). Catalysed by D-amino-acid dehydrogenase: dadA (SA104470976_01946).
- L-Cysteine <=> D-Cysteine (R00903, EC 5.1.1.10). Catalysed by amino-acid racemase: alr_1.
- LL-2,6-Diaminoheptanedioate <=> meso-2,6-Diaminoheptanedioate (R02735, EC 5.1.1.7). Catalysed by diaminopimelate epimerase: dapF (SA104470976_02611).
- meso-2,6-Diaminoheptanedioate => L-Lysine. meso-2,6-Diaminoheptanedioate <=> L-Lysine + CO2 (R00451, EC 4.1.1.20). Catalysed by diaminopimelate decarboxylase: lysA (SA104470976_02612).
- L-Lysine <=> D-Lysine (R00460, EC 5.1.1.10). Catalysed by amino-acid racemase: alr_1.
